# Valine, leucine and isoleucine biosynthesis - Megalopta genalis
KEGG pathway mgen00290
Organism: Megalopta genalis (Eukaryotes > Animals > Insects > Hymenoptera)
Projected from a reference pathway through KEGG orthologs, so not all of it need apply to this organism.
Class: Metabolism > Amino acid metabolism

Reactions:
- 3-Methyl-2-oxobutanoic acid => L-Valine. L-Valine + 2-Oxoglutarate <=> 3-Methyl-2-oxobutanoic acid + L-Glutamate (R01214, EC 2.6.1.42). Catalysed by branched-chain amino acid aminotransferase: Bcat (117220754).
- (S)-3-Methyl-2-oxopentanoic acid => L-Isoleucine. L-Isoleucine + 2-Oxoglutarate <=> (S)-3-Methyl-2-oxopentanoic acid + L-Glutamate (R02199, EC 2.6.1.42). Catalysed by branched-chain amino acid aminotransferase: Bcat.
- L-Threonine => 2-Oxobutanoate. L-Threonine <=> 2-Oxobutanoate + Ammonia (R00996, EC 4.3.1.19). Catalysed by threonine dehydratase: Srr (117219370).
- L-Leucine <=> 4-Methyl-2-oxopentanoate. L-Leucine + 2-Oxoglutarate <=> 4-Methyl-2-oxopentanoate + L-Glutamate (R01090, EC 2.6.1.42). Catalysed by branched-chain amino acid aminotransferase: Bcat.
